Pathway: Glutathione metabolism - Streptococcus equinus
KEGG pathway seqi00480
Organism: Streptococcus equinus (Prokaryotes > Bacteria > Bacilli > Streptococcus)
Projected from a reference pathway through KEGG orthologs, so not all of it need apply to this organism.
Only part of this genome's gene assignments is listed here.
Class: Metabolism > Metabolism of other amino acids

Reactions
  L-Glutamate => gamma-L-Glutamyl-L-cysteine. ATP + L-Glutamate + L-Cysteine <=> ADP + Orthophosphate + gamma-L-Glutamyl-L-cysteine (R00894, EC 6.3.2.2). Catalysed by glutamate---cysteine ligase: A6J79_09880.
  NADPH + Glutathione disulfide => NADP+ + Glutathione. 2 Glutathione + NADP+ <=> Glutathione disulfide + NADPH + H+ (R00115, EC 1.8.1.7). Catalysed by glutathione reductase (NADPH): A6J79_04910.
  Glutathione => Glutathione disulfide. Hydrogen peroxide + 2 Glutathione <=> Glutathione disulfide + 2 H2O (R00274, EC 1.11.1.9). Catalysed by glutathione peroxidase: A6J79_09500.
  Cys-Gly => Glycine + L-Cysteine. Cys-Gly + H2O <=> L-Cysteine + Glycine (R00899, EC 3.4.11.2). Catalysed by aminopeptidase N: A6J79_08110.
  R-S-Cysteinylglycine => S-Substituted L-cysteine + Glycine. R-S-Cysteinylglycine + H2O <=> S-Substituted L-cysteine + Glycine (R04951, EC 3.4.11.2). Catalysed by aminopeptidase N: A6J79_08110.
  NADP+ => NADPH. Isocitrate + NADP+ <=> 2-Oxoglutarate + CO2 + NADPH + H+ (R00267, EC 1.1.1.42). Catalysed by isocitrate dehydrogenase: A6J79_06885.
